Organism: Brassica napus
Source: MapMan bin assignment (PLAZA 5.0)

Large subunit (4):
A04p08700, A08p06810, C04p42460, C08p08140

Small subunit (4):
A03p23950 A05p03590 C03p28570 C04p04150

MapMan bin: Clade-specific metabolism > Brassicaceae > glucosinolate biosynthesis > methylthioalkylmalate isomerase heterodimer
Identifier: 30.1.1.3
Parent bin: Clade-specific metabolism > Brassicaceae > glucosinolate biosynthesis
Child terms with annotated genes: Clade-specific metabolism > Brassicaceae > glucosinolate biosynthesis > methylthioalkylmalate isomerase heterodimer > large subunit (4); Clade-specific metabolism > Brassicaceae > glucosinolate biosynthesis > methylthioalkylmalate isomerase heterodimer > small subunit (4)
